Organism: Dysgonomonas gadei ATCC BAA-286. Proteins placed by automatic annotation (unreviewed entries).

Sub-pathway: N(2)-acetyl-L-ornithine from L-glutamate
Step 2 of 4: acetylglutamate kinase (EC 2.7.2.8). Genes: argB (HMPREF9455_02813, F5J0E6)
  N-acetyl-L-glutamate + ATP = N-acetyl-L-glutamyl 5-phosphate + ADP [RHEA:14629]
Step 3 of 4: N-acetyl-gamma-glutamyl-phosphate reductase (EC 1.2.1.38). Genes: argC (HMPREF9455_02087, F5IYC0)
  N-acetyl-L-glutamate 5-semialdehyde + phosphate + NADP(+) = N-acetyl-L-glutamyl 5-phosphate + NADPH + H(+) [RHEA:21588]

Sub-pathway: carbamoyl phosphate from bicarbonate
Step 1 of 1: carbamoyl-phosphate synthase (glutamine-hydrolyzing) (EC 6.3.5.5). Genes: carA (HMPREF9455_00742, F5IUH5)
  hydrogencarbonate + L-glutamine + 2 ATP + H2O = carbamoyl phosphate + L-glutamate + 2 ADP + phosphate + 2 H(+) [RHEA:18633]
  L-glutamine + H2O = L-glutamate + NH4(+) [RHEA:15889]

Sub-pathway: L-arginine from L-ornithine and carbamoyl phosphate
Step 3 of 3: argininosuccinate lyase (EC 4.3.2.1). Genes: argH (HMPREF9455_02941, F5J0S4)
  2-(N(omega)-L-arginino)succinate = fumarate + L-arginine [RHEA:24020]

Not placed at a step:
Member: N-succinylornithine carbamoyltransferase (EC 2.1.3.11). Genes: argF' (HMPREF9455_02880, F5J0L3)
  N(2)-succinyl-L-ornithine + carbamoyl phosphate = N(2)-succinyl-L-citrulline + phosphate + H(+) [RHEA:25884]
Other members. Genes: HMPREF9455_02089 (F5IYC2), argR (HMPREF9455_02091, F5IYC4)

Pathway: L-arginine biosynthesis (amino-acid biosynthesis) in Dysgonomonas gadei ATCC BAA-286.
